Arginine and proline metabolism - Leuconostoc gasicomitatum
KEGG pathway lgs00330
Organism: Leuconostoc gasicomitatum (Prokaryotes > Bacteria > Bacilli > Leuconostoc)
Projected from a reference pathway through KEGG orthologs, so not all of it need apply to this organism.
Class: Metabolism > Amino acid metabolism

Proline biosynthesis, glutamate => proline (module M00015, complete in this genome)
Step 1: L-Glutamate => L-Glutamyl 5-phosphate. ATP + L-Glutamate <=> ADP + L-Glutamyl 5-phosphate (R00239, EC 2.7.2.11). Catalysed by glutamate 5-kinase: proB (LEGAS_1539).
Step 2: L-Glutamyl 5-phosphate => L-Glutamate 5-semialdehyde. L-Glutamate 5-semialdehyde + Orthophosphate + NADP+ <=> L-Glutamyl 5-phosphate + NADPH + H+ (R03313, EC 1.2.1.41). Catalysed by glutamate-5-semialdehyde dehydrogenase: proA (LEGAS_1538).
Step 3: L-Glutamate 5-semialdehyde <=> (S)-1-Pyrroline-5-carboxylate. L-Glutamate 5-semialdehyde <=> (S)-1-Pyrroline-5-carboxylate + H2O (R03314). Non-enzymatic.
Step 4: (S)-1-Pyrroline-5-carboxylate <=> L-Proline. L-Proline + NADP+ <=> (S)-1-Pyrroline-5-carboxylate + NADPH + H+ (R01251, EC 1.5.1.2). Catalysed by pyrroline-5-carboxylate reductase: proC (LEGAS_0375).

Further reactions
- N4-Acetylaminobutanal => 4-Acetamidobutanoate. N4-Acetylaminobutanal + NAD+ + H2O <=> 4-Acetamidobutanoate + NADH + H+ (R05050, EC 1.2.1.3). Catalysed by aldehyde dehydrogenase (NAD+): LEGAS_0957.
- (S)-1-Pyrroline-5-carboxylate <=> L-Proline. L-Proline + NAD+ <=> (S)-1-Pyrroline-5-carboxylate + NADH + H+ (R01248, EC 1.5.1.2). Catalysed by pyrroline-5-carboxylate reductase: proC.
- 4-Aminobutyraldehyde => 4-Aminobutanoate. 4-Aminobutyraldehyde + NADP+ + H2O <=> 4-Aminobutanoate + NADPH + H+ (R01986, EC 1.2.1.3). Catalysed by aldehyde dehydrogenase (NAD+): LEGAS_0957.
- 4-Aminobutyraldehyde => 4-Aminobutanoate. 4-Aminobutyraldehyde + NAD+ + H2O <=> 4-Aminobutanoate + NADH + H+ (R02549, EC 1.2.1.3). Catalysed by aldehyde dehydrogenase (NAD+): LEGAS_0957.
- Putrescine => N-Acetylputrescine. Acetyl-CoA + Putrescine <=> CoA + N-Acetylputrescine (R01154, EC 2.3.1.57). Catalysed by diamine N-acetyltransferase: speG (LEGAS_0548).
- L-1-Pyrroline-3-hydroxy-5-carboxylate => Hydroxyproline. Hydroxyproline + NAD+ <=> L-1-Pyrroline-3-hydroxy-5-carboxylate + NADH + H+ (R03291, EC 1.5.1.2). Catalysed by pyrroline-5-carboxylate reductase: proC.
- L-1-Pyrroline-3-hydroxy-5-carboxylate => Hydroxyproline. Hydroxyproline + NADP+ <=> L-1-Pyrroline-3-hydroxy-5-carboxylate + NADPH + H+ (R03293, EC 1.5.1.2). Catalysed by pyrroline-5-carboxylate reductase: proC.

Modules complete in this genome
- Proline biosynthesis, glutamate => proline (M00015)
